Carbon fixation pathways in prokaryotes - Actinoplanes ianthinogenes
KEGG pathway aih00720
Organism: Actinoplanes ianthinogenes (Prokaryotes > Bacteria > Actinomycetota > Actinoplanes)
Genes are placed on KEGG's reference pathway by orthology. The organism may not use every step.
Class: Metabolism > Energy metabolism

Carbon fixation is an important pathway for autotrophs living in various environments. Plants and cyanobacteria fix CO2 as organic compounds using solar energy mainly by the reductive pentose phosphate cycle (also called Calvin cycle, Calvin-Benson cycle, or Calvin-Benson-Bassham cycle). There are, at least, five additional carbon fixation pathways known to exist in autotrophic bacteria and archaea, which differ in reducing compounds, energy source, and oxygen sensitivity of enzymes. (i) The reductive citric acid cycle (Arnon-Buchanan cycle) is found in microaerophiles and anaerobes, such as green sulfur bacteria. In one complete turn of this cycle, four molecules of CO2 are fixed by the enzymes that are sensitive to oxygen, resulting in the production of one molecule of oxaloacetate, which is itself an intermediate of the cycle. (ii) The reductive acetyl-CoA pathway (Wood-Ljungdahl pathway) is found in strictly anaerobic bacteria and archaea (Proteobacteria, Planctomycetes, Spirochaetes, and Euryarchaeota), some of which are methane-forming. A bifunctional enzyme, carbon monoxide dehydrogenase/acetyl-CoA synthase, catalyzes the reactions from CO2 to CO and from CO2 to a methyl group, and then to generate acetyl-CoA. (iii) The 3-hydroxypropionate bicycle is found in some green non-sulphur bacteria of the family Chloroflexaceae. In one complete turn of this bicycle, three molecules of bicarbonate are converted into one molecule of pyruvate. In addition, this bicycle provides the secondary benefit of useful intermediates for biosynthesis: acetyl-CoA, glyoxylate, and succinyl-CoA. (iv) The hydroxypropionate-hydroxybutyrate cycle is found in aerobic Crenarchaeota, Acidianus, Metallosphaera, and Sulfolobales. Some of the intermediates and the carboxylation reactions are the same as in the 3-hydroxypropionate bicycle. One complete turn of this cycle generates two molecules of acetyl-CoA, one of which is reutilized in the the cycle and the other is removed for cell material biosynthesis. (v) The dicarboxylate-hydroxybutyrate cycle was named after its intermediates: succinate (a kind of dicarboxylate) and hydroxybutyrate. This cycle has been found only in Ignicoccus hospitals, a strictly anaerobic hyperthermophilic archaea. Recent genome study suggests that this cycle may exist in Desulfurococcales (to which Ignicoccus belongs) and Thermoproteales (a taxon close to the origin of archaea). The first half of the cycle, from acetyl-CoA to succinate-CoA, corresponds to the reductive citric acid cycle and the latter half of the cycle, from succinate-CoA to two molecules of acetyl-CoA, corresponds to the hydroxypropionate-hydroxybutyrate cycle.

[Phosphate acetyltransferase-acetate kinase pathway, acetyl-CoA => acetate (module M00579, complete in this genome)]
(1) Acetyl-CoA <=> Acetyl phosphate. Acetyl-CoA + Orthophosphate <=> CoA + Acetyl phosphate (R00230, EC 2.3.1.8). Catalysed by phosphate acetyltransferase: pta (Aiant_33850).
(2) Acetyl phosphate <=> Acetate. ATP + Acetate <=> ADP + Acetyl phosphate (R00315, EC 2.7.2.1). Catalysed by acetate kinase: ackA (Aiant_33840).

[Reductive citrate cycle (Arnon-Buchanan cycle) (module M00173, partly present)]
(1) Acetyl-CoA => Pyruvate. 2 Reduced ferredoxin + Acetyl-CoA + CO2 + 2 H+ <=> 2 Oxidized ferredoxin + Pyruvate + CoA (R01196, EC 1.2.7.11). Catalysed by 2-oxoglutarate/2-oxoacid ferredoxin oxidoreductase subunit alpha: Aiant_37100; 2-oxoglutarate/2-oxoacid ferredoxin oxidoreductase subunit beta: Aiant_37110.
(2) Pyruvate => Phosphoenolpyruvate. ATP + Pyruvate + Orthophosphate <=> AMP + Phosphoenolpyruvate + Diphosphate (R00206, EC 2.7.9.1). Catalysed by pyruvate, orthophosphate dikinase: Aiant_72010.
(3) Phosphoenolpyruvate => Oxaloacetate. Orthophosphate + Oxaloacetate <=> H2O + Phosphoenolpyruvate + CO2 (R00345, EC 4.1.1.31). Catalysed by phosphoenolpyruvate carboxylase: ppc (Aiant_50880).
(4) Oxaloacetate => (S)-Malate. (S)-Malate + NAD+ <=> Oxaloacetate + NADH + H+ (R00342, EC 1.1.1.37). Catalysed by malate dehydrogenase: mdh (Aiant_69560).
(5) (S)-Malate <=> Fumarate. (S)-Malate <=> Fumarate + H2O (R01082, EC 4.2.1.2). Catalysed by fumarate hydratase, class I: Aiant_38790; fumarate hydratase, class II: fumC (Aiant_38760).
(6) Fumarate <=> Succinate. Quinone + Succinate <=> Hydroquinone + Fumarate (R02164, EC 1.3.5.1). Catalysed by succinate dehydrogenase flavoprotein subunit: sdhA_1 (Aiant_34980), sdhA_2 (Aiant_60550); succinate dehydrogenase iron-sulfur subunit: Aiant_34990, sdhB (Aiant_60540); succinate dehydrogenase cytochrome b subunit: Aiant_60560.
(7) Succinate => Succinyl-CoA. ATP + Succinate + CoA <=> ADP + Orthophosphate + Succinyl-CoA (R00405, EC 6.2.1.5). Catalysed by succinyl-CoA synthetase alpha subunit: Aiant_50570; succinyl-CoA synthetase beta subunit: sucC1 (Aiant_50560).
(8) Succinyl-CoA => 2-Oxoglutarate. 2 Reduced ferredoxin + Succinyl-CoA + CO2 + 2 H+ <=> 2 Oxidized ferredoxin + 2-Oxoglutarate + CoA (R01197, EC 1.2.7.11, 1.2.7.3). Catalysed by 2-oxoglutarate/2-oxoacid ferredoxin oxidoreductase subunit alpha: Aiant_37100; 2-oxoglutarate/2-oxoacid ferredoxin oxidoreductase subunit beta: Aiant_37110.
(9) 2-Oxoglutarate => Isocitrate. Isocitrate + NADP+ <=> 2-Oxoglutarate + CO2 + NADPH + H+ (R00267, EC 1.1.1.42). Catalysed by isocitrate dehydrogenase: icd1 (Aiant_50620).
(10) Isocitrate => cis-Aconitate. Isocitrate <=> cis-Aconitate + H2O (R01900, EC 4.2.1.3). Catalysed by aconitate hydratase A / 2-methylisocitrate dehydratase: Aiant_62430.
(11) cis-Aconitate => Citrate. Citrate <=> cis-Aconitate + H2O (R01325, EC 4.2.1.3). Catalysed by aconitate hydratase A / 2-methylisocitrate dehydratase: Aiant_62430.
(12) Citrate => (3S)-Citryl-CoA. Reaction R01322. No gene is listed for this step.
(13) (3S)-Citryl-CoA => Oxaloacetate + Acetyl-CoA. Reaction R00354. No gene is listed for this step.

[Further reactions]
  Acetyl-CoA => Malonyl-CoA. ATP + Acetyl-CoA + HCO3- <=> ADP + Orthophosphate + Malonyl-CoA (R00742, EC 6.4.1.2). Catalysed by acetyl-CoA carboxylase, biotin carboxylase subunit: Aiant_43090, accC (Aiant_86660); acetyl-CoA carboxylase biotin carboxyl carrier protein: Aiant_34040, Aiant_86650.
  (S)-Methylmalonyl-CoA => (R)-Methylmalonyl-CoA. (R)-Methylmalonyl-CoA <=> (S)-Methylmalonyl-CoA (R02765, EC 5.1.99.1). Catalysed by methylmalonyl-CoA/ethylmalonyl-CoA epimerase: mce (Aiant_32590).
  (R)-Methylmalonyl-CoA <=> Succinyl-CoA (R00833, EC 5.4.99.2). Catalysed by methylmalonyl-CoA mutase, N-terminal domain: Aiant_35930.
  Acetoacetyl-CoA => Acetyl-CoA. 2 Acetyl-CoA <=> CoA + Acetoacetyl-CoA (R00238, EC 2.3.1.9). Catalysed by acetyl-CoA C-acetyltransferase: atoB_1 (Aiant_13470), Aiant_16950, atoB_3 (Aiant_18680), Aiant_32580, atoB_4 (Aiant_51120), Aiant_70970, atoB_5 (Aiant_81110).
  10-Formyltetrahydrofolate => 5,10-Methenyltetrahydrofolate. 5,10-Methenyltetrahydrofolate + H2O <=> 10-Formyltetrahydrofolate + H+ (R01655, EC 3.5.4.9). Catalysed by methylenetetrahydrofolate dehydrogenase (NADP+) / methenyltetrahydrofolate cyclohydrolase: folD (Aiant_29180).
  5,10-Methenyltetrahydrofolate => 5,10-Methylenetetrahydrofolate. 5,10-Methylenetetrahydrofolate + NADP+ <=> 5,10-Methenyltetrahydrofolate + NADPH (R01220, EC 1.5.1.5). Catalysed by methylenetetrahydrofolate dehydrogenase (NADP+) / methenyltetrahydrofolate cyclohydrolase: folD.
  5,10-Methylenetetrahydrofolate => 5-Methyltetrahydrofolate. 5-Methyltetrahydrofolate + NAD+ <=> 5,10-Methylenetetrahydrofolate + NADH + H+ (R07168, EC 1.5.1.54). Catalysed by methylenetetrahydrofolate reductase (NADH): Aiant_60420.
  Acetate => Acetyl-CoA. ATP + Acetate + CoA <=> AMP + Diphosphate + Acetyl-CoA (R00235, EC 6.2.1.1). Catalysed by acetyl-CoA synthetase: acs (Aiant_28460), acsA (Aiant_45560).

[Compounds on the reference map, across all species]
CO2; Pyruvate; Acetyl-CoA; 2-Oxoglutarate; Acetate; Oxaloacetate; Succinate; Glyoxylate; Formate; Phosphoenolpyruvate; Malonyl-CoA; Succinyl-CoA; Propanoyl-CoA; Tetrahydrofolate; Fumarate; 5,10-Methylenetetrahydrofolate; (S)-Malate; Citrate; 3-Oxopropanoate; Acetyl phosphate; Succinate semialdehyde; 10-Formyltetrahydrofolate; CO; HCO3-; Isocitrate; Acetoacetyl-CoA; cis-Aconitate; 5-Methyltetrahydrofolate; 5,10-Methenyltetrahydrofolate; (3S)-Citryl-CoA; (S)-Methylmalonyl-CoA; Crotonoyl-CoA; Propenoyl-CoA; 4-Hydroxybutanoic acid; (3S)-Citramalyl-CoA; 3-Hydroxypropanoate; (S)-3-Hydroxybutanoyl-CoA; (R)-Methylmalonyl-CoA; L-Malyl-CoA; 3-Hydroxypropionyl-CoA; L-erythro-3-Methylmalyl-CoA; 2-Methylfumaryl-CoA; 4-Hydroxybutyryl-CoA; 3-Methylfumaryl-CoA

[Modules complete in this genome]
  Phosphate acetyltransferase-acetate kinase pathway, acetyl-CoA => acetate (M00579)

[Related pathways]
  Carbon fixation by Calvin cycle
